L-fucose degradation in Photorhabdus aegyptia

Class: Carbohydrate degradation. Proteins placed by automatic annotation (unreviewed entries).

Sub-pathway: L-lactaldehyde and glycerone phosphate from L-fucose
Step 1 of 3: L-fucose isomerase (EC 5.3.1.25). Genes: fucI (BA1DRAFT_00674, A0A022PMM8)
  L-fucose = L-fuculose [RHEA:17233]
Step 2 of 3: L-fuculokinase (EC 2.7.1.51). Genes: fucK (BA1DRAFT_00673, A0A022PPE4)
  L-fuculose + ATP = L-fuculose 1-phosphate + ADP + H(+) [RHEA:12376]
Step 3 of 3: L-fuculose-phosphate aldolase (EC 4.1.2.17). Genes: fucA (BA1DRAFT_00676, A0A022PMB3)
  L-fuculose 1-phosphate = (S)-lactaldehyde + dihydroxyacetone phosphate [RHEA:12933]
